Urea degradation in Phycisphaera mikurensis NBRC 102666

Class: Nitrogen metabolism. Proteins placed by automatic annotation (unreviewed entries).

Sub-pathway: CO(2) and NH(3) from urea (urease route)
Step 1 of 1: urease (EC 3.5.1.5). Genes: ureAB (PSMK_12290, I0IDQ0), ureC (PSMK_13760, I0IE47)
  urea + 2 H2O + H(+) = hydrogencarbonate + 2 NH4(+) [RHEA:20557]
